One subsystem of Gut microbiome atlas model msp_0382, a genome-scale metabolic model of unclassified Lachnospiraceae (metagenomic species pangenome msp_0382): 12 reactions.
The model file names no subsystems; reactions are grouped by the subsystem or pathway that their identifiers have in BiGG, VMH, KEGG or MetaCyc, so a group may be only a fragment of its pathway.

1. 2-Acetolactate pyruvate-lyase (carboxylating), EC 2.2.1.6, 4.1.3.18
   2 Pyruvate + H+ → CO2 + ALCTT  (cytosol)

2. 2,3-Dihydroxy-3-methylbutanoate:NADP+ oxidoreductase (isomerizing), EC 1.1.1.86
   NADPH + H+ + ALCTT → NADP + 2,3-Dihydroxy-isovalerate  (cytosol)

3. 2,3-Dihydroxy-3-methylbutanoate hydro-lyase, EC 4.2.1.9
   2,3-Dihydroxy-isovalerate → H2O + 3-Methyl-2-oxobutanoate  (cytosol)

4. (R)-Pantoate:NADP+ 2-oxidoreductase, EC 1.1.1.169
   NADPH + H+ + 2-Dehydropantoate → NADP + Pantoate  (cytosol)

5. ATP:pantothenate 4'-phosphotransferase, EC 2.7.1.33, 2.7.1.34
   ATP + Pantetheine → ADP + Phosphopantetheine  (cytosol)

6. ATP:pantetheine-4'-phosphate adenylyltransferase, EC 2.7.7.3
   ATP + Phosphopantetheine ⇌ PPi + Dephospho-CoA  (cytosol)

7. ATP:dephospho-CoA 3'-phosphotransferase, EC 2.7.1.24
   ATP + Dephospho-CoA → ADP + CoA  (cytosol)

8. Dephospho-CoA nucleotidohydrolase, EC 3.6.1.9
   H2O + Dephospho-CoA → AMP + Phosphopantetheine  (cytosol)

9. ATP:pantothenate 4'-phosphotransferase, EC 2.7.1.33
   ATP + N-Pantothenoylcysteine ⇌ ADP + (R)-4'-Phosphopantothenoyl-L-cysteine  (cytosol)

10. N-[(R)-4'-Phosphopantothenoyl]-L-cysteine carboxy-lyase, EC 4.1.1.36
   H+ + (R)-4'-Phosphopantothenoyl-L-cysteine → CO2 + Phosphopantetheine  (cytosol)

11. CoA:apo-[acyl-carrier-protein] pantetheinephosphotransferase, EC 2.7.8.7
   CoA + apo-ACP → Adenosine 3-5-bisphosphate + ACP  (cytosol)

12. ATP:pantothenate 4'-phosphotransferase, EC 2.7.1.33
   ATP + PAN → ADP + 4-phosphopantothenate  (cytosol)

Subsystem: Pantothenate and CoA biosynthesis